Organism: Roseibium marinum. Proteins placed by automatic annotation (unreviewed entries).

Other members. Genes: CLV41_11269 (A0A2S3ULT4)

Pathway: osmoregulated periplasmic glucan (OPG) biosynthesis (glycan metabolism) in Roseibium marinum.
